Flp/Tad pili in Nanchangia anserum C64

Genome GCF_015240065.1 (Actinomycetota); 3 of 12 orthologous groups present.

- CpaB, Flp/Tad pilus assembly protein CpaB/RcpC (COG3745): H8R18_RS06165 (WP_191071191.1, 217 aa)
- CpaF, Flp/Tad pilus assembly ATPase CpaF/TadA (COG4962): H8R18_RS03395 (WP_191072288.1, 407 aa), H8R18_RS08635 (WP_265087375.1, 273 aa), H8R18_RS09670 (WP_265087374.1, 115 aa)
- TadB, Flp/Tad pilus assembly platform protein TadB (COG4965): H8R18_RS03400 (WP_191072287.1, 290 aa), H8R18_RS03405 (WP_191072286.1, 296 aa)
Not found in this genome: CpaA (COG4960), CpaC (COG4964), CpaE (COG4963), Flp (COG3847), RcpB (COG6008), TadC (COG2064), TadD (COG5010), TadE (COG4961), TadF (COG6007)
